Glycosylphosphatidylinositol (GPI)-anchor biosynthesis in Kluyveromyces marxianus
Subsystem of ecModel_batch (Yeast-Species-GEMs, ec_Kluyveromyces_marxianus_GEM), a genome-scale metabolic model of Kluyveromyces marxianus. It holds 12 reactions and 7 genes.

- 6-(N-acetyl-alpha-D-glucosaminyl)-1-phosphatidyl-1D-myo-inositol + H2O => 6-(alpha-D-glucosaminyl)-1-phosphatidyl-1D-myo-inositol + acetate + H+ in the endoplasmic reticulum. GPI-anchor assembly, step 2 (EC 3.5.1.89), encoded by GPI12.
- 6-(alpha-D-glucosaminyl)-1-phosphatidyl-1D-myo-inositol + acetate + H+ => 6-(N-acetyl-alpha-D-glucosaminyl)-1-phosphatidyl-1D-myo-inositol + H2O in the endoplasmic reticulum. GPI-anchor assembly, step 2 (reversible) (EC 3.5.1.89), encoded by GPI12.
- 6-(alpha-D-glucosaminyl)-1-phosphatidyl-1D-myo-inositol [endoplasmic reticulum] + palmitoyl-CoA [endoplasmic reticulum] + 0.0017361 prot_W0TBJ2 [cytoplasm] => 6-(alpha-D-glucosaminyl)-O-acyl-1-phosphatidyl-1D-myo-inositol [endoplasmic reticulum] + CoA [endoplasmic reticulum]. acylation of GPI inositol at 2 position, GPI-anchor assembly, step 3 (No1), encoded by GWT1.
- 6-(alpha-D-glucosaminyl)-O-acyl-1-phosphatidyl-1D-myo-inositol [endoplasmic reticulum] + dolichyl D-mannosyl phosphate [endoplasmic reticulum] + 5.848e-07 prot_W0T6C5 [cytoplasm] + 5.848e-07 prot_W0T6U1 [cytoplasm] => 6-O-[alpha-D-mannosyl-(1->4)-alpha-D-glucosaminyl]-O-acyl-1-phosphatidyl-1D-myo-inositol [endoplasmic reticulum] + dolichyl phosphate [endoplasmic reticulum]. GPI-anchor assembly, step 5 (No1), encoded by PBN1 and GPI14.
- 6-O-[alpha-D-mannosyl-(1->4)-alpha-D-glucosaminyl]-O-acyl-1-phosphatidyl-1D-myo-inositol + phosphatidylethanolamine backbone => 6-O-{2-O-[(2-aminoethyl)phosphoryl]-alpha-D-mannosyl-(1->4)-alpha-D-glucosaminyl}-O-acyl-1-phosphatidyl-1D-myo-inositol in the endoplasmic reticulum. GPI-anchor assembly, step 6 (EC 2.-.-.-), encoded by MCD4.
- 6-O-{2-O-[(2-aminoethyl)phosphoryl]-alpha-D-mannosyl-(1->4)-alpha-D-glucosaminyl}-O-acyl-1-phosphatidyl-1D-myo-inositol => 6-O-[alpha-D-mannosyl-(1->4)-alpha-D-glucosaminyl]-O-acyl-1-phosphatidyl-1D-myo-inositol + phosphatidylethanolamine backbone in the endoplasmic reticulum. GPI-anchor assembly, step 6 (reversible) (EC 2.-.-.-), encoded by MCD4.
- 6-O-[alpha-D-mannosyl-(1->4)-alpha-D-glucosaminyl]-O-acyl-1-phosphatidyl-1D-myo-inositol [endoplasmic reticulum] + dolichyl phosphate [endoplasmic reticulum] + 5.848e-07 prot_W0T6C5 [cytoplasm] + 5.848e-07 prot_W0T6U1 [cytoplasm] => 6-(alpha-D-glucosaminyl)-O-acyl-1-phosphatidyl-1D-myo-inositol [endoplasmic reticulum] + dolichyl D-mannosyl phosphate [endoplasmic reticulum]. GPI-anchor assembly, step 5 (reversible) (No1), encoded by PBN1 and GPI14.
- 6-(alpha-D-glucosaminyl)-O-acyl-1-phosphatidyl-1D-myo-inositol [endoplasmic reticulum] + CoA [endoplasmic reticulum] + 5.3112e-05 prot_W0TBJ2 [cytoplasm] => 6-(alpha-D-glucosaminyl)-1-phosphatidyl-1D-myo-inositol [endoplasmic reticulum] + palmitoyl-CoA [endoplasmic reticulum]. acylation of GPI inositol at 2 position, GPI-anchor assembly, step 3 (reversible) (No1), encoded by GWT1.
- 6-O-{alpha-D-mannosyl-(1->6)-2-O-[(2-aminoethyl)phosphoryl]-alpha-D-mannosyl-(1->4)-alpha-D-glucosaminyl}-O-acyl-1-phosphatidyl-1D-myo-inositol [endoplasmic reticulum] + dolichyl D-mannosyl phosphate [endoplasmic reticulum] + 5.848e-07 prot_W0TD86 [cytoplasm] => 6-O-{alpha-D-mannosyl-(1->2)-alpha-D-mannosyl-(1->6)-2-O-[(2-aminoethyl)phosphoryl]-alpha-D-mannosyl-(1->4)-alpha-D-glucosaminyl}-O-acyl-1-phosphatidyl-1D-myo-inositol [endoplasmic reticulum]. GPI-anchor assembly, step 8 (No1), encoded by GPI10.
- 6-O-{alpha-D-mannosyl-(1->2)-alpha-D-mannosyl-(1->6)-2-O-[(2-aminoethyl)phosphoryl]-alpha-D-mannosyl-(1->4)-alpha-D-glucosaminyl}-O-acyl-1-phosphatidyl-1D-myo-inositol + phosphatidylethanolamine backbone => 6-[6-(2-aminoethylphosphoryl)-alpha-mannosyl-(1->6)-2-(2-aminoethylphosphoryl)-alpha-mannosyl-(1->6)-alpha-2-(2-aminoethylphosphoryl)mannosyl-(1->4)-alpha-glucosaminyl]-O-acyl-1-phosphatidyl-1D-myo-inositol + diglyceride backbone in the endoplasmic reticulum. GPI-anchor assembly, step 9 (EC 2.-.-.-), encoded by GPI13.
- 6-[6-(2-aminoethylphosphoryl)-alpha-mannosyl-(1->6)-2-(2-aminoethylphosphoryl)-alpha-mannosyl-(1->6)-alpha-2-(2-aminoethylphosphoryl)mannosyl-(1->4)-alpha-glucosaminyl]-O-acyl-1-phosphatidyl-1D-myo-inositol + diglyceride backbone => 6-O-{alpha-D-mannosyl-(1->2)-alpha-D-mannosyl-(1->6)-2-O-[(2-aminoethyl)phosphoryl]-alpha-D-mannosyl-(1->4)-alpha-D-glucosaminyl}-O-acyl-1-phosphatidyl-1D-myo-inositol + phosphatidylethanolamine backbone in the endoplasmic reticulum. GPI-anchor assembly, step 9 (reversible) (EC 2.-.-.-), encoded by GPI13.
- 6-O-{alpha-D-mannosyl-(1->2)-alpha-D-mannosyl-(1->6)-2-O-[(2-aminoethyl)phosphoryl]-alpha-D-mannosyl-(1->4)-alpha-D-glucosaminyl}-O-acyl-1-phosphatidyl-1D-myo-inositol [endoplasmic reticulum] + 5.848e-07 prot_W0TD86 [cytoplasm] => 6-O-{alpha-D-mannosyl-(1->6)-2-O-[(2-aminoethyl)phosphoryl]-alpha-D-mannosyl-(1->4)-alpha-D-glucosaminyl}-O-acyl-1-phosphatidyl-1D-myo-inositol [endoplasmic reticulum] + dolichyl D-mannosyl phosphate [endoplasmic reticulum]. GPI-anchor assembly, step 8 (reversible) (No1), encoded by GPI10.